Organism: Acyrthosiphon pisum. Proteins placed by automatic annotation (unreviewed entries).

Other members. Genes: ACYPI004503 (C4WSJ1), 100163413 (A0A8R1XHW0)

Pathway: isopentenyl diphosphate biosynthesis via mevalonate pathway (isoprenoid biosynthesis) in Acyrthosiphon pisum.
